caffeine degradation III (bacteria, via demethylation) in Fucus serratus
Subsystem of 16bestgem Fucus serratus MALE, a genome-scale metabolic model of Fucus serratus. It holds 3 reactions and 8 genes.

- 7-methylxanthine + NAD(P)H + dioxygen + H+ → xanthine + NAD(P)+ + formaldehyde + H2O in the cytosol. rxn07755, encoded by F_serratus_M_contig688_17944_1.
- xanthine + NAD+ + H2O ⇌ urate + NADH + H+ in the cytosol. xanthine:NAD+ oxidoreductase, encoded by (F_serratus_M_contig609_16799_1 and F_serratus_M_contig609_16796_1) or (F_serratus_M_contig468_14078_1) or (F_serratus_M_contig609_16799_1) or (F_serratus_M_contig609_16796_1) or (F_serratus_M_contig609_16798_1 and F_serratus_M_contig4709_14156_1) or (F_serratus_M_contig103_341_1 and F_serratus_M_contig4418_13468_1).
- xanthine + dioxygen + H2O → urate + hydrogen peroxide in the cytosol. Xanthine:oxygen oxidoreductase, encoded by (F_serratus_M_contig609_16799_1 and F_serratus_M_contig609_16796_1) or (F_serratus_M_contig609_16799_1) or (F_serratus_M_contig609_16798_1 and F_serratus_M_contig4709_14156_1) or (F_serratus_M_contig609_16796_1) or (F_serratus_M_contig468_14078_1).